NAD metabolism in Hafnia paralvei FDAARGOS 158
Subsystem of AGORA2 Hafnia paralvei FDAARGOS 158, a genome-scale metabolic model of Hafnia paralvei FDAARGOS 158, version 2.01. It holds 19 reactions and 16 genes.
Reactions are grouped by the subsystem they have in other AGORA2 strains.

1. L-aspartate oxidase (ASPO1), EC 1.4.3.16
   L-aspartate + H2O + O2 → Hydrogen peroxide + Ammonium + Oxaloacetate  (cytoplasm)
   Genes: Hafnia_paralvei_FDAARGOS_158__.RAST.CDS.4057

2. L-aspartate oxidase (ASPO5), EC 1.4.3.16
   L-aspartate + Fumarate → H+ + Iminoaspartate + Succinate  (cytoplasm)

3. quinolinate synthase (QULNS), EC 4.1.99.-
   Dihydroxyacetone phosphate + Iminoaspartate → 2 H2O + phosphate + quinolinate(2-)  (cytoplasm)
   Genes: Hafnia_paralvei_FDAARGOS_158__.RAST.CDS.3855

4. Nicotinate-Nucleotide Diphosphorylase (Carboxylating) (NNDPR), EC 2.4.2.19
   2 H+ + 5-Phospho-alpha-D-ribose 1-diphosphate + quinolinate(2-) → CO2 + Nicotinate D-ribonucleotide + Diphosphate  (cytoplasm)
   Genes: Hafnia_paralvei_FDAARGOS_158__.RAST.CDS.1721

5. Nicotinate-Nucleotide Adenylyltransferase (NNATr), EC 2.7.7.1, 2.7.7.18
   ATP + H+ + Nicotinate D-ribonucleotide → Deamino-NAD+ + Diphosphate  (cytoplasm)
   Genes: Hafnia_paralvei_FDAARGOS_158__.RAST.CDS.3935

6. NAD synthase (nh3) (NADS1), EC 6.3.1.5, 6.3.5.1
   ATP + Deamino-NAD+ + Ammonium → AMP + H+ + NAD+ + Diphosphate  (cytoplasm)
   Genes: Hafnia_paralvei_FDAARGOS_158__.RAST.CDS.1843

7. NAD Synthase (Glutamine-Hydrolysing) (NADS2), EC 6.3.5.1
   ATP + Deamino-NAD+ + L-glutamine + H2O → AMP + L-glutamate + H+ + NAD+ + Diphosphate  (cytoplasm)
   Genes: Hafnia_paralvei_FDAARGOS_158__.RAST.CDS.1843

8. Nicotinate-nucleotide dimethylbenzimidazole phosphoribosyltransferase (NNDMBRT), EC 2.4.2.21
   5,6-Dimethylbenzimidazole + Nicotinate D-ribonucleotide → N1-(5-Phospho-alpha-D-ribosyl)-5,6-dimethylbenzimidazole + H+ + Nicotinate  (cytoplasm)
   Genes: Hafnia_paralvei_FDAARGOS_158__.RAST.CDS.4159

9. NAPRTase (NAPRT), EC 2.4.2.11
   H+ + Nicotinate + 5-Phospho-alpha-D-ribose 1-diphosphate → Nicotinate D-ribonucleotide + Diphosphate  (cytoplasm)
   Genes: Hafnia_paralvei_FDAARGOS_158__.RAST.CDS.3547

10. Nicotinate D-Ribonucleotide Phosphohydrolase (NT5C), EC 3.1.3.-, 3.1.3.5
   H2O + Nicotinate D-ribonucleotide → Nicotinate D-ribonucleoside + phosphate  (cytoplasm)
   Genes: Hafnia_paralvei_FDAARGOS_158__.RAST.CDS.2087

11. nucleotide phosphatase (NP1_r), EC 2.4.2.1
   H+ + Nicotinate + alpha-D-Ribose 1-phosphate ⇌ Nicotinate D-ribonucleoside + phosphate  (cytoplasm)
   Genes: Hafnia_paralvei_FDAARGOS_158__.RAST.CDS.3175 or Hafnia_paralvei_FDAARGOS_158__.RAST.CDS.287

12. L-aspartate oxidase (ASPO6), EC 1.4.3.16
   L-aspartate + O2 → Hydrogen peroxide + H+ + Iminoaspartate  (cytoplasm)
   Genes: Hafnia_paralvei_FDAARGOS_158__.RAST.CDS.4057

13. NAD Kinase (NADK), EC 2.7.1.23
   ATP + NAD+ → ADP + H+ + NADP+  (cytoplasm)
   Genes: Hafnia_paralvei_FDAARGOS_158__.RAST.CDS.4064

14. NAD kinase (dTTP) (NADK2), EC 2.7.1.23
   dTTP + NAD+ → dTDP + H+ + NADP+  (cytoplasm)
   Genes: Hafnia_paralvei_FDAARGOS_158__.RAST.CDS.4064

15. nicotinamide-nucleotide adenylyltransferase (NMNAT), EC 2.7.7.1, 2.7.7.18
   ATP + H+ + NMN → NAD+ + Diphosphate  (cytoplasm)
   Genes: Hafnia_paralvei_FDAARGOS_158__.RAST.CDS.1572

16. NMN phosphatase (NMNPH), EC 3.1.3.2
   ADP + H+ + NMN → ATP + N-Ribosylnicotinamide  (cytoplasm)
   Genes: Hafnia_paralvei_FDAARGOS_158__.RAST.CDS.1572

17. Purine-Nucleoside Phosphorylase (PNP), EC 2.4.2.-, 2.4.2.1
   phosphate + N-Ribosylnicotinamide ⇌ H+ + Nicotinamide + alpha-D-Ribose 1-phosphate  (cytoplasm)
   Genes: Hafnia_paralvei_FDAARGOS_158__.RAST.CDS.287 or Hafnia_paralvei_FDAARGOS_158__.RAST.CDS.3175

18. nicotinamidase (NNAM), EC 3.5.1.19
   H2O + Nicotinamide → Nicotinate + Ammonium  (cytoplasm)
   Genes: Hafnia_paralvei_FDAARGOS_158__.RAST.CDS.2756

19. NAD(P) transhydrogenase (B-specific) (THD1), EC 1.6.1.1
   NAD+ + NADPH ⇌ NADH + NADP+  (cytoplasm)
   Genes: Hafnia_paralvei_FDAARGOS_158__.RAST.CDS.806 or Hafnia_paralvei_FDAARGOS_158__.RAST.CDS.3049 or Hafnia_paralvei_FDAARGOS_158__.RAST.CDS.3048

Genes: Hafnia_paralvei_FDAARGOS_158__.RAST.CDS.4057, Hafnia_paralvei_FDAARGOS_158__.RAST.CDS.4064, Hafnia_paralvei_FDAARGOS_158__.RAST.CDS.1843, Hafnia_paralvei_FDAARGOS_158__.RAST.CDS.3547, Hafnia_paralvei_FDAARGOS_158__.RAST.CDS.1572, Hafnia_paralvei_FDAARGOS_158__.RAST.CDS.2756, Hafnia_paralvei_FDAARGOS_158__.RAST.CDS.3935, Hafnia_paralvei_FDAARGOS_158__.RAST.CDS.4159, Hafnia_paralvei_FDAARGOS_158__.RAST.CDS.1721, Hafnia_paralvei_FDAARGOS_158__.RAST.CDS.3175, Hafnia_paralvei_FDAARGOS_158__.RAST.CDS.287, Hafnia_paralvei_FDAARGOS_158__.RAST.CDS.2087, Hafnia_paralvei_FDAARGOS_158__.RAST.CDS.3855, Hafnia_paralvei_FDAARGOS_158__.RAST.CDS.806, Hafnia_paralvei_FDAARGOS_158__.RAST.CDS.3049, Hafnia_paralvei_FDAARGOS_158__.RAST.CDS.3048